MapMan bin: RNA processing > RNA homeostasis > mRNA deadenylation-dependent decay > mRNA decapping complex > hydrolase component DCP2
Species: Oryza sativa Japonica Group
Database: MapMan bin assignment (MapMan store resource 541)
Identifier: 16.4.3.2.2
Parent bin: RNA processing > RNA homeostasis > mRNA deadenylation-dependent decay > mRNA decapping complex

Genes assigned to this bin (1):
- LOC4331069 (mRNA-decapping enzyme subunit 2)
